Reactions with no subsystem in Paraburkholderia sacchari LMG 19450
Subsystem of EMBL GEMs Paraburkholderia sacchari LMG 19450, a genome-scale metabolic model of Paraburkholderia sacchari LMG 19450. It holds 26 reactions and 22 genes.

reaction | equation | compartment | EC | gene rule | PMID
Alcohol dehydrogenase (propanol) | NAD+ + 1-Propanol <-> H+ + NADH + Propanal | cytosol | 1.1.1.202 | WP_035524601.1 | -
Arsenate reductase (thioredoxin) | Arsenate + Reduced thioredoxin -> Arsenite + H2O + Oxidized thioredoxin | cytosol | 1.20.4.4 | WP_035524535.1 | -
CYSS2 | O-Acetyl-L-serine + Thiosulfate -> Acetate + S-Sulfo-L-cysteine | cytosol | 2.5.1.47 | WP_035522495.1 | -
3 hydroxyacyl CoA dehydratase  3 hydroxydodecanoyl CoA | (S)-3-Hydroxydodecanoyl-CoA <-> H2O + Trans Dodec 2 enoyl CoA | cytosol | - | WP_035527761.1 | -
NAD(P)H-flavin oxidoreductase | Reduced FMN + NADP+ -> FMN + H+ + NADPH | cytosol | 1.5.1.39 | WP_035528347.1 or WP_035529380.1 | -
Glutaredoxin reductase | Glutaredoxin (oxidized) + 2 Reduced glutathione -> Glutaredoxin (reduced) + Oxidized glutathione | cytosol | 1.8.4.2 | WP_035523718.1 or WP_035531579.1 | -
3 hydroxyacyl CoA dehydrogenase  acetoacetyl CoA | Acetoacetyl-CoA + H+ + NADH <-> NAD+ + S 3 Hydroxybutyryl CoA | cytosol | - | WP_035530470.1 or WP_035534675.1 | -
3 hydroxyacyl CoA dehydratase  3 hydroxybutanoyl CoA | S 3 Hydroxybutyryl CoA <-> Crotonoyl-CoA + H2O | cytosol | - | WP_035527761.1 | -
3-ketoacyl-CoA thiolase | 3-Oxohexanoyl-CoA + CoA -> Acetyl-CoA + Butanoyl-CoA | cytosol | 2.3.1.9 | WP_035522290.1 or WP_035530723.1 | -
Hydroxymethylglutaryl CoA synthase (ir) | Acetoacetyl-CoA + Acetyl-CoA + H2O -> CoA + H+ + Hydroxymethylglutaryl CoA | cytosol | 2.3.3.10 | WP_035532779.1 | -
3-ketoacyl-CoA thiolase | 3-Oxooctanoyl-CoA + CoA -> Acetyl-CoA + Hexanoyl-CoA (n-C6:0CoA) | cytosol | 2.3.1.9 | WP_035530723.1 | -
3-ketoacyl-CoA thiolase | 3-Oxodecanoyl-CoA + CoA -> Acetyl-CoA + Octanoyl-CoA (n-C8:0CoA) | cytosol | 2.3.1.9 | WP_035530723.1 | -
3-ketoacyl-CoA thiolase | 3-Oxododecanoyl-CoA + CoA -> Acetyl-CoA + Decanoyl-CoA (n-C10:0CoA) | cytosol | 2.3.1.9 | WP_035530723.1 | -
3-ketoacyl-CoA thiolase | 3-Oxotetradecanoyl-CoA + CoA -> Acetyl-CoA + Dodecanoyl-CoA (n-C12:0CoA) | cytosol | 2.3.1.9 | WP_035530723.1 | -
3-ketoacyl-CoA thiolase | 3-Oxohexadecanoyl-CoA + CoA -> Acetyl-CoA + Tetradecanoyl-CoA (n-C14:0CoA) | cytosol | 2.3.1.9 | WP_035530723.1 | -
NADH oxidase | H+ + NADH + O2 -> Hydrogen peroxide + NAD+ | cytosol | 1.6.3.3 | WP_035523494.1 and WP_035524503.1 | -
OP4ENH3 | H2O + 2-Oxopent-4-enoate -> 4-Hydroxy-2-oxopentanoate | cytosol | 4.2.1.80 | WP_035530752.1 | -
HOPNTAL3 | 4-Hydroxy-2-oxopentanoate -> Acetaldehyde + Pyruvate | cytosol | 4.1.3.39 | WP_035521449.1 | -
Phosphoglycerate mutase | 3-Phospho-D-glycerate <-> D-Glycerate 2-phosphate | cytosol | 5.4.2.12 | WP_035526929.1 | -
PPGKr | D-Glucose 6-phosphate + H2O -> D-Glucose + Phosphate | cytosol | 3.1.3.9 | WP_035525309.1 | -
Succinyldiaminopimelate transaminase | L-Glutamate + N-Succinyl-2-L-amino-6-oxoheptanedioate -> 2-Oxoglutarate + N-Succinyl-LL-2,6-diaminoheptanedioate | cytosol | 2.6.1.17 | WP_035525841.1 | -
Xylose isomerase | D-Fructose -> D-Glucose | cytosol | 5.3.1.5 | WP_035521767.1 | -
Cystathionine g lyase | H2O + L Cystathionine -> 2-Oxobutanoate + L-Cysteine + Ammonium | cytosol | - | WP_035525686.1 | -
Biomass reaction | 0.000215957 10-Formyltetrahydrofolate + 0.497466 L-Alanine + 0.000215957 S-Adenosyl-L-methionine + 0.286451 L-Arginine + 0.233442 L-Asparagine + 0.233442 L-Aspartate + 52.4155 ATP + 0.00504062 Calcium + 0.00504062 Chloride + 0.000557809 CoA + 9.68419e-05 Co2+ + 0.129292 CTP + 0.000686609 Cu2+ + 0.0886878 L-Cysteine + 0.0253397 DATP + 0.0261638 DCTP + 0.0261638 DGTP + 0.0253397 DTTP + 0.000215957 FAD + 0.00650293 Fe2+ + 0.00756142 Fe3+ + 0.254849 L-Glutamine + 0.254849 L-Glutamate + 0.59329 Glycine + 0.208303 GTP + 47.0666 H2O + 0.0917461 L-Histidine + 0.281354 L-Isoleucine + 0.189029 Potassium + 0.436303 L-Leucine + 0.332324 L-Lysine + 0.148832 L-Methionine + 0.00840103 Magnesium + 0.000215957 5,10-Methylenetetrahydrofolate + 0.000669178 Mn2+ + 9.68419e-05 Menaquinol 8 + 0.00177318 NAD+ + 0.000432883 NADP+ + 0.179414 L-Phenylalanine + 0.214074 L-Proline + 0.000215957 Pyridoxal 5'-phosphate + 0.000215957 Riboflavin + 0.208977 L-Serine + 0.004201 Sulfate + 0.000215957 5,6,7,8-Tetrahydrofolate + 0.000215957 Thiamine diphosphate + 0.245675 L-Threonine + 0.0550478 L-Tryptophan + 0.133541 L-Tyrosine + 0.0968419 Undecaprenyl-diphospho-N-acetylmuramoyl-(N-acetylglucosamine)-L-ala-D-glu-meso-2,6-diaminopimeloyl-D-ala-D-ala + 0.139553 UTP + 0.409798 L-Valine + 0.000330231 Zinc -> 52.2462 ADP + 52.2462 H+ + 52.242 Phosphate + 0.749462 Diphosphate | cytosol | - | - | -
Cystathionine b lyase | H2O + L Cystathionine -> L-Homocysteine + Ammonium + Pyruvate | cytosol | - | WP_035525686.1 | -
Cystathionine b synthase | L-Homocysteine + L-Serine -> H2O + L Cystathionine | cytosol | - | - | -

Genes: WP_035524601.1, WP_035524535.1, WP_035522495.1, WP_035525686.1, WP_035527761.1, WP_035528347.1, WP_035529380.1, WP_035523718.1, WP_035531579.1, WP_035530470.1, WP_035534675.1, WP_035532779.1, WP_035521449.1, WP_035522290.1, WP_035530723.1, WP_035523494.1, WP_035524503.1, WP_035530752.1, WP_035526929.1, WP_035525309.1, WP_035525841.1, WP_035521767.1